Organism: Dioscorea dumetorum
Source: MapMan bin assignment (PLAZA 5.0)

Genes assigned to this bin (2):
- DDU509G0220
- DDU693G0436

MapMan bin: RNA processing > messenger ribonucleoparticle (mRNP) export > TREX-2 mRNP trafficking complex > component DSS1/Sem1
Identifier: 16.10.2.4
Parent bin: RNA processing > messenger ribonucleoparticle (mRNP) export > TREX-2 mRNP trafficking complex
